Prephenate biosynthesis in Mycobacterium sherrisii

Class: Metabolic intermediate biosynthesis. Proteins placed by automatic annotation (unreviewed entries).

Other members. Genes: BHQ21_19920 (A0A1E3SP70)
